MapMan bin: Multi-process regulation > calcium-dependent signalling > calcium sensor and kinase (CCaMK)
Species: Zoysia japonica ssp. nagirizaki
Database: MapMan bin assignment (PLAZA 5.0)
Identifier: 27.7.5
Parent bin: Multi-process regulation > calcium-dependent signalling

Genes assigned to this bin (1):
- Zjn_sc00027.1.g06310.1.am.mkhc
